One subsystem of 28087.13 (emmamglass/ProbioticsAndWomensHealth), a genome-scale metabolic model of Legionella sainthelensi: 13 reactions and 16 genes.
The model file names no subsystems; reactions are grouped by the subsystem or pathway that their identifiers have in BiGG, VMH, KEGG or MetaCyc, so a group may be only a fragment of its pathway.
The model names genes by KEGG entries, such as lsh:CAB17_16340. These are probably homologs, not this organism's own genes.

- 5-FU + 5-Deoxyribose-1-phosphate → Doxifluridine + Phosphate in the cytosol. 5'-deoxy-5-fluorouridine:phosphate deoxy-alpha-D-ribosyltransferase (EC 2.4.2.4), encoded by lsh:CAB17_16340.
- 5'-Deoxy-5-fluorocytidine + H2O + H+ ⇌ Doxifluridine + NH3 in the cytosol. 5'-deoxy-5-fluorocytidine aminohydrolase (EC 3.5.4.5), encoded by lsh:CAB17_13205 or dau:Daud_2046.
- deoxyribose-1-phosphate + 5-FU → Floxuridine + Phosphate in the cytosol. 5-fluorodeoxyuridine:phosphate deoxy-alpha-D-ribosyltransferase (EC 2.4.2.4), encoded by lsh:CAB17_16340.
- ATP + Floxuridine ⇌ 5-Fluorodeoxyuridine monophosphate + ADP + H+ in the cytosol. ATP:5-fluorodeoxyuridine 5'-phosphotransferase (EC 2.7.1.21), encoded by lsh:CAB17_04415.
- 5-Fluorouridine + ATP ⇌ 5-Fluorouridine monophosphate + ADP + H+ in the cytosol. ATP:5-fluorouridine 5'-phosphotransferase (EC 2.7.1.48), encoded by lsh:CAB17_04345 or lsh:CAB17_09470.
- Thiopurine + S-Adenosyl-L-methionine → Thiopurine S-methylether + S-Adenosyl-homocysteine + H+ in the cytosol. S-Adenosyl-L-methionine:thiopurine S-methyltransferase (EC 2.1.1.67), encoded by lsh:CAB17_12615.
- 6-Thioguanosine monophosphate + S-Adenosyl-L-methionine ⇌ 6-Methylthioguanosine monophosphate + S-Adenosyl-homocysteine + H+ in the cytosol. S-Adenosyl-L-Methionine:6-Thioguanosine Monophosphate S-Methyltransferase (EC 2.1.1.67), encoded by lsh:CAB17_12615.
- 6-Thioinosine 5'-monophosphate + S-Adenosyl-L-methionine ⇌ 6-Methylthioinosine-5'-monophosphate + S-Adenosyl-homocysteine + H+ in the cytosol. S-Adenosyl-L-Methionine:6-Thioinosine 5'-Monophosphate S-Methyltransferase (EC 2.1.1.67), encoded by lsh:CAB17_12615.
- 6-Methylmercaptopurine + PRPP ⇌ 6-Methylthioinosine-5'-monophosphate + PPi + H+ in the cytosol. 6-Methylthiopurine 5'-Monophosphate Ribonucleotide:Diphosphate Phospho-D-Ribosyltransferase (EC 2.4.2.8), encoded by lsh:CAB17_14125.
- Mercaptopurine + PRPP ⇌ 6-Thioinosine 5'-monophosphate + PPi + H+ in the cytosol. 6-Thioinosine 5'-Monophosphate:Diphosphate Phospho-D-Ribosyltransferase (EC 2.4.2.8), encoded by lsh:CAB17_14125.
- H2O + NAD + 6-Thioinosine 5'-monophosphate ⇌ 6-Thioxanthine 5'-monophosphate + NADH + H+ in the cytosol. 6-thioinosine 5'-monophosphate:NAD+ oxidoreductase (EC 1.1.1.205), encoded by mif:Metin_1180 or mjh:JH146_0021 or lsh:CAB17_16600 or cspf:CSF_0382 or lsh:CAB17_05085.
- H2O + ATP + L-Glutamine + 6-Thioxanthine 5'-monophosphate ⇌ 6-Thioguanosine monophosphate + PPi + AMP + L-Glutamate + 3 H+ in the cytosol. 6-Thioxanthine 5'-Monophosphate:L-Glutamine Amido-Ligase (Amp-Forming) (EC 6.3.5.2), encoded by lsh:CAB17_16595 or ftu:FTT_0909 or bsto:C0V70_04755.
- Thioguanine + PRPP ⇌ PPi + H+ + 6-Thioguanosine monophosphate in the cytosol. 6-Thioguanosine Monophosphate:Diphosphate Phospho-D-Ribosyltransferase (EC 2.4.2.8), encoded by lsh:CAB17_14125.

Subsystem: Drug metabolism - other enzymes